Oxidative phosphorylation - Corynebacterium glutamicum ATCC 13032 (Bielefeld)
KEGG pathway cgb00190
Organism: Corynebacterium glutamicum ATCC 13032 (Bielefeld) (Prokaryotes > Bacteria > Actinomycetota > Corynebacterium)
Derived from the reference map by orthology, which does not show that the pathway is active here.
Class: Metabolism > Energy metabolism

## Reactions
* Succinate + Quinone => Fumarate + Hydroquinone. Quinone + Succinate <=> Hydroquinone + Fumarate (R02164, EC 1.3.5.1). Catalysed by succinate dehydrogenase flavoprotein subunit: sdhA (cg0446); succinate dehydrogenase iron-sulfur subunit: sdhB (cg0447); succinate dehydrogenase cytochrome b subunit: sdhCD (cg0445).

## Other genes on the map
* ndh (cg1656): NADH DEHYDROGENASE [K03885; EC 1.6.5.9]
* qcrA1 (cg2404): RIESKE IRON-SULFUR PROTEIN [K03890; EC 7.1.1.8]
* qcrB (cg2403): CYTOCHROME B, MEMBRANE PROTEIN [K03891; EC 7.1.1.8]
* qcrC (cg2405): CYTOCHROME C1 [K03889; EC 7.1.1.8]
* ctaB (cg1773): Polyprenyltransferase (cytochrome oxidase assembly factor) [K02257; EC 2.5.1.141]
* cg2408: putative membrane protein [K27109; EC 7.1.1.9]
* ctaE (cg2406): CYTOCHROME C OXIDASE SUBUNIT 3 [K02276; EC 7.1.1.9]
* ctaD (cg2780): PROBABLE CYTOCHROME C OXIDASE POLYPEPTIDE SUBUNIT [K02274; EC 7.1.1.9]
* ctaC (cg2409): CYTOCHROME C OXIDASE CHAIN II [K02275; EC 7.1.1.9]
* ctaA (cg1769): Cytochrome oxidase assembly protein [K02259; EC 1.17.99.9]
* cydA (cg1301): CYTOCHROME D UBIQUINOL OXIDASE SUBUNIT I [K00425; EC 7.1.1.7]
* cydB (cg1300): CYTOCHROME D TERMINAL OXIDASE POLYPEPTIDE SUBUNIT [K00426; EC 7.1.1.7]
* atpA (cg1366): PROBABLE ATP SYNTHASE ALPHA CHAIN PROTEIN [K02111; EC 7.1.2.2, 7.2.2.1]
* atpD (cg1368): ATP SYNTHASE ALPHA SUBUNIT [K02112; EC 7.1.2.2, 7.2.2.1]
* atpG (cg1367): ATP SYNTHASE GAMMA SUBUNIT [K02115]
* atpH (cg1365): H+-ATPASE DELTA SUBUNIT [K02113]
* atpC (cg1369): PROBABLE ATP SYNTHASE EPSILON CHAIN PROTEIN [K02114]
* atpB (cg1362): ATP SYNTHASE F0 SUBUNIT 6 [K02108]
* atpF (cg1364): ATP synthase B chain [K02109]
* atpE (cg1363): ATP SYNTHASE C CHAIN [K02110]
* ppa (cg2988): INORGANIC PYROPHOSPHATASE [K01507; EC 3.6.1.1]
* pvdS1 (cg1046): RNA POLYMERASE SIGMA FACTOR, PUTATIVE [K22468; EC 2.7.4.34]
* pvdS2 (cg3007): RNA POLYMERASE SIGMA FACTOR, PUTATIVE [K22468; EC 2.7.4.34]

## Modules complete in this genome
* Cytochrome bc1 complex respiratory unit (M00151)
* Cytochrome c oxidase, prokaryotes (M00155)
* F-type ATPase, prokaryotes and chloroplasts (M00157)
